A KEGG organism pathway
Organism: Pseudomonas maumuensis (Prokaryotes > Bacteria > other Gammaproteobacteria > Pseudomonas)
Genes are placed on KEGG's reference pathway by orthology. The organism may not use every step.

Reaction sequence 1:
Step 1: Oxaloacetate => Phosphoenolpyruvate. ATP + Oxaloacetate <=> ADP + Phosphoenolpyruvate + CO2 (R00341, EC 4.1.1.49). Catalysed by phosphoenolpyruvate carboxykinase (ATP): KSS90_24345.
Step 2: Phosphoenolpyruvate <=> 2-Phospho-D-glycerate. 2-Phospho-D-glycerate <=> Phosphoenolpyruvate + H2O (R00658, EC 4.2.1.11). Catalysed by enolase 1/2/3: eno (KSS90_06130).
Step 3: 2-Phospho-D-glycerate <=> 3-Phospho-D-glycerate (R01518, EC 5.4.2.12). Catalysed by 2,3-bisphosphoglycerate-independent phosphoglycerate mutase: gpmI (KSS90_23650).
Step 4: 3-Phospho-D-glycerate <=> 3-Phospho-D-glyceroyl phosphate. ATP + 3-Phospho-D-glycerate <=> ADP + 3-Phospho-D-glyceroyl phosphate (R01512, EC 2.7.2.3). Catalysed by phosphoglycerate kinase: KSS90_23165.
Step 5: 3-Phospho-D-glyceroyl phosphate <=> D-Glyceraldehyde 3-phosphate. D-Glyceraldehyde 3-phosphate + Orthophosphate + NAD+ <=> 3-Phospho-D-glyceroyl phosphate + NADH + H+ (R01061, EC 1.2.1.12). Catalysed by glyceraldehyde 3-phosphate dehydrogenase (phosphorylating): KSS90_17610, gap (KSS90_05525).
Step 6: D-Glyceraldehyde 3-phosphate <=> Glycerone phosphate (R01015, EC 5.3.1.1). Catalysed by triosephosphate isomerase (TIM): tpiA (KSS90_22335).
Step 7: Glycerone phosphate + D-Glyceraldehyde 3-phosphate <=> D-Fructose 1,6-bisphosphate. D-Fructose 1,6-bisphosphate <=> Glycerone phosphate + D-Glyceraldehyde 3-phosphate (R01068, EC 4.1.2.13). Catalysed by fructose-bisphosphate aldolase, class II: fba (KSS90_23150).
Step 8: D-Fructose 1,6-bisphosphate => D-Fructose 6-phosphate. D-Fructose 1,6-bisphosphate + H2O <=> D-Fructose 6-phosphate + Orthophosphate (R00762, EC 3.1.3.11). Catalysed by fructose-1,6-bisphosphatase I: KSS90_23575.

Reaction sequence 2:
Step 1: Pyruvate + Thiamin diphosphate => 2-(alpha-Hydroxyethyl)thiamine diphosphate. Pyruvate + Thiamin diphosphate <=> 2-(alpha-Hydroxyethyl)thiamine diphosphate + CO2 (R00014, EC 1.2.4.1). Catalysed by pyruvate dehydrogenase E1 component: aceE (KSS90_01850), mdeB (KSS90_21285).
Step 2: 2-(alpha-Hydroxyethyl)thiamine diphosphate + Enzyme N6-(lipoyl)lysine <=> [Dihydrolipoyllysine-residue acetyltransferase] S-acetyldihydrolipoyllysine + Thiamin diphosphate (R03270, EC 1.2.4.1). Catalysed by pyruvate dehydrogenase E1 component: aceE, mdeB.
Step 3: [Dihydrolipoyllysine-residue acetyltransferase] S-acetyldihydrolipoyllysine <=> Acetyl-CoA + Enzyme N6-(dihydrolipoyl)lysine. Acetyl-CoA + Enzyme N6-(dihydrolipoyl)lysine <=> CoA + [Dihydrolipoyllysine-residue acetyltransferase] S-acetyldihydrolipoyllysine (R02569, EC 2.3.1.12). Catalysed by pyruvate dehydrogenase E2 component (dihydrolipoyllysine-residue acetyltransferase): aceF (KSS90_01845).
- Alternative to steps 1-3: Pyruvate => Acetyl-CoA. Pyruvate + CoA + NAD+ <=> Acetyl-CoA + CO2 + NADH + H+ (R00209, EC 1.2.1.104). Catalysed by pyruvate dehydrogenase E1 component: aceE, mdeB; dihydrolipoyl dehydrogenase: lpdA (KSS90_07890), lpdA (KSS90_08790), lpdA (KSS90_25300); pyruvate dehydrogenase E2 component (dihydrolipoyllysine-residue acetyltransferase): aceF.
Step 4: Enzyme N6-(dihydrolipoyl)lysine <=> Enzyme N6-(lipoyl)lysine. Enzyme N6-(dihydrolipoyl)lysine + NAD+ <=> Enzyme N6-(lipoyl)lysine + NADH + H+ (R07618, EC 1.8.1.4). Catalysed by dihydrolipoyl dehydrogenase: lpdA.

Reaction sequence 3 (genes listed for only part of it):
Step 1: alpha-D-Glucose => alpha-D-Glucose 6-phosphate. ATP + alpha-D-Glucose <=> ADP + alpha-D-Glucose 6-phosphate (R01786, EC 2.7.1.2). Catalysed by glucokinase: KSS90_05535.
Step 2: alpha-D-Glucose 6-phosphate <=> D-Fructose 6-phosphate (R13199, EC 5.3.1.9). Catalysed by glucose-6-phosphate isomerase: pgi (KSS90_22235).
Step 3: D-Fructose 6-phosphate => D-Fructose 1,6-bisphosphate. Reaction R00756 or R05805. No gene is listed for this step.
Step 4: D-Fructose 1,6-bisphosphate <=> Glycerone phosphate + D-Glyceraldehyde 3-phosphate. Reaction R01068 (fba), as in step 7 of reaction sequence 1.
Step 5: Glycerone phosphate <=> D-Glyceraldehyde 3-phosphate. Reaction R01015 (tpiA), as in step 6 of reaction sequence 1.
Step 6: D-Glyceraldehyde 3-phosphate <=> 3-Phospho-D-glyceroyl phosphate. Reaction R01061 (KSS90_17610, gap), as in step 5 of reaction sequence 1.
Step 7: 3-Phospho-D-glyceroyl phosphate <=> 3-Phospho-D-glycerate. Reaction R01512 (KSS90_23165), as in step 4 of reaction sequence 1.
Step 8: 3-Phospho-D-glycerate <=> 2-Phospho-D-glycerate. Reaction R01518 (gpmI), as in step 3 of reaction sequence 1.
Step 9: 2-Phospho-D-glycerate <=> Phosphoenolpyruvate. Reaction R00658 (eno), as in step 2 of reaction sequence 1.
Step 10: Phosphoenolpyruvate => Pyruvate. ATP + Pyruvate <=> ADP + Phosphoenolpyruvate (R00200, EC 2.7.1.40). Catalysed by pyruvate kinase: pyk (KSS90_08285), pyk (KSS90_20830).

Further reactions:
- beta-D-Glucose => beta-D-Glucose 6-phosphate. ATP + beta-D-Glucose <=> ADP + beta-D-Glucose 6-phosphate (R01600, EC 2.7.1.2). Catalysed by glucokinase: KSS90_05535.
- alpha-D-Glucose 6-phosphate <=> beta-D-Glucose 6-phosphate (R02739, EC 5.1.3.15, 5.3.1.9). Catalysed by glucose-6-phosphate 1-epimerase: KSS90_25120; glucose-6-phosphate isomerase: pgi.
- alpha-D-Glucose 6-phosphate <=> beta-D-Fructose 6-phosphate (R02740, EC 5.3.1.9). Catalysed by glucose-6-phosphate isomerase: pgi.
- D-Glyceraldehyde 3-phosphate => 3-Phospho-D-glycerate. D-Glyceraldehyde 3-phosphate + NADP+ + H2O <=> 3-Phospho-D-glycerate + NADPH + H+ (R01058, EC 1.2.1.9). Catalysed by glyceraldehyde-3-phosphate dehydrogenase (NADP+): KSS90_13970.
- Pyruvate <=> Phosphoenolpyruvate. ATP + Pyruvate + H2O <=> AMP + Phosphoenolpyruvate + Orthophosphate (R00199, EC 2.7.9.2). Catalysed by pyruvate, water dikinase: ppsA (KSS90_17945).
- Acetate => Acetyl-CoA. ATP + Acetate + CoA <=> AMP + Diphosphate + Acetyl-CoA (R00235, EC 6.2.1.1). Catalysed by acetyl-CoA synthetase: KSS90_17210, acs (KSS90_07585), acs (KSS90_22240).
- Acetaldehyde <=> Acetate. Acetaldehyde + NADP+ + H2O <=> Acetate + NADPH + H+ (R00711, EC 1.2.1.-). Catalysed by aldehyde dehydrogenase: KSS90_02990.
- Ethanol <=> Acetaldehyde. Ethanol + NADP+ <=> Acetaldehyde + NADPH + H+ (R00746, EC 1.1.1.2). Catalysed by alcohol dehydrogenase (NADP+): KSS90_16190.
- Ethanol <=> Acetaldehyde. Ethanol + NAD+ <=> Acetaldehyde + NADH + H+ (R00754, EC 1.1.1.1). Catalysed by S-(hydroxymethyl)glutathione dehydrogenase / alcohol dehydrogenase: KSS90_06150; alcohol dehydrogenase: yiaY (KSS90_13985).
- D-Glucose 1-phosphate <=> alpha-D-Glucose 6-phosphate (R00959, EC 5.4.2.2). Catalysed by phosphoglucomutase: pgm (KSS90_15385); phosphomannomutase / phosphoglucomutase: KSS90_24890.
- Ethanol => Acetaldehyde. Ethanol + Ubiquinone <=> Acetaldehyde + Ubiquinol (R09479, EC 1.1.5.5). Catalysed by alcohol dehydrogenase (quinone), cytochrome c subunit: KSS90_11520.

Compounds on the reference map, across all species:
Pyruvate; Acetyl-CoA; D-Glucose; Acetate; Oxaloacetate; Thiamin diphosphate; Phosphoenolpyruvate; Acetaldehyde; D-Fructose 6-phosphate; D-Glucose 1-phosphate; Glycerone phosphate; D-Glyceraldehyde 3-phosphate; (S)-Lactate; 3-Phospho-D-glycerate; beta-D-Glucose; 3-Phospho-D-glyceroyl phosphate; alpha-D-Glucose; D-Fructose 1,6-bisphosphate; Ethanol; 2-Phospho-D-glycerate; alpha-D-Glucose 6-phosphate; 2,3-Bisphospho-D-glycerate; beta-D-Glucose 6-phosphate; Salicin; 2-(alpha-Hydroxyethyl)thiamine diphosphate; Arbutin; Arbutin 6-phosphate; Salicin 6-phosphate; Enzyme N6-(lipoyl)lysine; Enzyme N6-(dihydrolipoyl)lysine; [Dihydrolipoyllysine-residue acetyltransferase] S-acetyldihydrolipoyllysine

This pathway is Glycolysis / Gluconeogenesis - Pseudomonas maumuensis.
KEGG pathway pmam00010
Class: Metabolism > Carbohydrate metabolism

Glycolysis is the process of converting glucose into pyruvate and generating small amounts of ATP (energy) and NADH (reducing power). It is a central pathway that produces important precursor metabolites: six-carbon compounds of glucose-6P and fructose-6P and three-carbon compounds of glycerone-P, glyceraldehyde-3P, glycerate-3P, phosphoenolpyruvate, and pyruvate. Acetyl-CoA, another important precursor metabolite, is produced by oxidative decarboxylation of pyruvate. When the enzyme genes of this pathway are examined in completely sequenced genomes, the reaction steps of three-carbon compounds from glycerone-P to pyruvate form a conserved core module, which is found in almost all organisms and which sometimes contains operon structures in bacterial genomes. Gluconeogenesis is a synthesis pathway of glucose from noncarbohydrate precursors. It is essentially a reversal of glycolysis with minor variations of alternative paths.

Modules complete in this genome:
- Glycolysis, core module involving three-carbon compounds (M00002)
- Gluconeogenesis, oxaloacetate => fructose-6P (M00003)
- Pyruvate oxidation, pyruvate => acetyl-CoA (M00307)

Related pathways:
- Citrate cycle (TCA cycle); Pentose phosphate pathway; Starch and sucrose metabolism; Pyruvate metabolism; Propanoate metabolism; Carbon fixation by Calvin cycle
